Methane metabolism - Ferroglobus placidus
KEGG pathway fpl00680
Organism: Ferroglobus placidus (Prokaryotes > Archaea > Methanobacteriota > Ferroglobus)
Derived from the reference map by orthology, which does not show that the pathway is active here.
Class: Metabolism > Energy metabolism

[F420 biosynthesis, archaea (module M00378, complete in this genome)]
1) 5-Amino-6-(1-D-ribitylamino)uracil => 5-Amino-5-(4-hydroxybenzyl)-6-(D-ribitylimino)-5,6-dihydrouracil. 5-Amino-6-(1-D-ribitylamino)uracil + L-Tyrosine + S-Adenosyl-L-methionine <=> 5-Amino-5-(4-hydroxybenzyl)-6-(D-ribitylimino)-5,6-dihydrouracil + Iminoglycine + L-Methionine + 5'-Deoxyadenosine (R12161, EC 2.5.1.147). Catalysed by 5-amino-6-(D-ribitylamino)uracil---L-tyrosine 4-hydroxyphenyl transferase: Ferp_0003.
2) 5-Amino-5-(4-hydroxybenzyl)-6-(D-ribitylimino)-5,6-dihydrouracil => 7,8-Didemethyl-8-hydroxy-5-deazariboflavin. 5-Amino-5-(4-hydroxybenzyl)-6-(D-ribitylimino)-5,6-dihydrouracil + S-Adenosyl-L-methionine <=> 7,8-Didemethyl-8-hydroxy-5-deazariboflavin + Ammonia + L-Methionine + 5'-Deoxyadenosine (R12162, EC 4.3.1.32). Catalysed by 7,8-didemethyl-8-hydroxy-5-deazariboflavin synthase: Ferp_0002.
3) New starting compound: (2S)-2-Phospholactate => (2S)-Lactyl-2-diphospho-5'-guanosine. (2S)-2-Phospholactate + GTP <=> (2S)-Lactyl-2-diphospho-5'-guanosine + Diphosphate (R09397, EC 2.7.7.68). Catalysed by 2-phospho-L-lactate/phosphoenolpyruvate guanylyltransferase: Ferp_1821.
4) (2S)-Lactyl-2-diphospho-5'-guanosine + 7,8-Didemethyl-8-hydroxy-5-deazariboflavin => Coenzyme F420-0. 7,8-Didemethyl-8-hydroxy-5-deazariboflavin + (2S)-Lactyl-2-diphospho-5'-guanosine <=> Coenzyme F420-0 + GMP (R09398, EC 2.7.8.28). Catalysed by LPPG:FO 2-phospho-L-lactate transferase: Ferp_0960.
5) Coenzyme F420-0 => Coenzyme F420-1. Coenzyme F420-0 + GTP + L-Glutamate <=> Coenzyme F420-1 + GDP + Orthophosphate (R09399, EC 6.3.2.31). Catalysed by coenzyme F420-0:L-glutamate ligase / coenzyme F420-1:gamma-L-glutamate ligase: Ferp_0887.
6) Coenzyme F420-1 => Coenzyme F420. Coenzyme F420-1 + GTP + L-Glutamate <=> Coenzyme F420 + GDP + Orthophosphate (R09400, EC 6.3.2.34). Catalysed by coenzyme F420-0:L-glutamate ligase / coenzyme F420-1:gamma-L-glutamate ligase: Ferp_0887.

[Acetyl-CoA pathway, CO2 => acetyl-CoA (module M00422, complete in this genome)]
1) CO2 <=> CO. CO + H2O + 2 Oxidized ferredoxin <=> CO2 + 2 Reduced ferredoxin + 2 H+ (R07157, EC 1.2.7.4). Catalysed by anaerobic carbon-monoxide dehydrogenase, CODH/ACS complex subunit alpha: Ferp_0731; anaerobic carbon-monoxide dehydrogenase, CODH/ACS complex subunit epsilon: Ferp_0732; anaerobic carbon-monoxide dehydrogenase iron sulfur subunit: Ferp_2563; anaerobic carbon-monoxide dehydrogenase catalytic subunit: Ferp_2369, Ferp_2562.
2) CO => Acetyl-CoA. Acetyl-CoA + 5,6,7,8-Tetrahydromethanopterin <=> CoA + 5-Methyl-5,6,7,8-tetrahydromethanopterin + CO (R09096). Catalysed by acetyl-CoA decarbonylase/synthase, CODH/ACS complex subunit beta: Ferp_0733, Ferp_0929; acetyl-CoA decarbonylase/synthase, CODH/ACS complex subunit delta: Ferp_0735; acetyl-CoA decarbonylase/synthase, CODH/ACS complex subunit gamma: Ferp_0736. Alternatively: Acetyl-CoA + Tetrahydrosarcinapterin <=> CoA + 5-Methyl-H4SPT + CO (R10219). Catalysed by acetyl-CoA decarbonylase/synthase, CODH/ACS complex subunit beta: Ferp_0733, Ferp_0929; acetyl-CoA decarbonylase/synthase, CODH/ACS complex subunit delta: Ferp_0735; acetyl-CoA decarbonylase/synthase, CODH/ACS complex subunit gamma: Ferp_0736.

[Methanogenesis, CO2 => methane (module M00567, partly present)]
1) CO2 => Formylmethanofuran. Formylmethanofuran + 2 Oxidized ferredoxin + H2O <=> Methanofuran + 2 Reduced ferredoxin + CO2 + 2 H+ (R03015, EC 1.2.7.12). Catalysed by formylmethanofuran dehydrogenase subunit A: Ferp_0603; formylmethanofuran dehydrogenase subunit B: Ferp_0602, Ferp_0729; formylmethanofuran dehydrogenase subunit C: Ferp_0604; formylmethanofuran dehydrogenase subunit D: Ferp_0601, Ferp_0730; 4Fe-4S ferredoxin: Ferp_0140, Ferp_0651; 4Fe-4S ferredoxin: Ferp_0728.
2) Formylmethanofuran => 5-Formyl-5,6,7,8-tetrahydromethanopterin. Formylmethanofuran + 5,6,7,8-Tetrahydromethanopterin <=> Methanofuran + 5-Formyl-5,6,7,8-tetrahydromethanopterin (R03390, EC 2.3.1.101). Catalysed by formylmethanofuran--tetrahydromethanopterin N-formyltransferase: Ferp_0657, Ferp_1323.
3) 5-Formyl-5,6,7,8-tetrahydromethanopterin <=> 5,10-Methenyltetrahydromethanopterin. 5,10-Methenyltetrahydromethanopterin + H2O <=> 5-Formyl-5,6,7,8-tetrahydromethanopterin + H+ (R03464, EC 3.5.4.27). Catalysed by methenyltetrahydromethanopterin cyclohydrolase: Ferp_0606.
4) 5,10-Methenyltetrahydromethanopterin => 5,10-Methylenetetrahydromethanopterin. 5,10-Methylenetetrahydromethanopterin + Coenzyme F420 + H+ <=> 5,10-Methenyltetrahydromethanopterin + Reduced coenzyme F420 (R04456, EC 1.5.98.1). Catalysed by methylenetetrahydromethanopterin dehydrogenase: Ferp_1018.
5) 5,10-Methylenetetrahydromethanopterin => 5-Methyl-5,6,7,8-tetrahydromethanopterin. 5,10-Methylenetetrahydromethanopterin + Reduced coenzyme F420 <=> 5-Methyl-5,6,7,8-tetrahydromethanopterin + Coenzyme F420 (R04464, EC 1.5.98.2). Catalysed by 5,10-methylenetetrahydromethanopterin reductase: Ferp_0743.
6) 5-Methyl-5,6,7,8-tetrahydromethanopterin + Coenzyme M <=> 2-(Methylthio)ethanesulfonate. 5-Methyl-5,6,7,8-tetrahydromethanopterin + Coenzyme M + 2 Sodium cation(side 1) <=> 5,6,7,8-Tetrahydromethanopterin + 2-(Methylthio)ethanesulfonate + 2 Sodium cation(side 2) (R04347, EC 7.2.1.4). Catalysed by tetrahydromethanopterin S-methyltransferase subunit H: Ferp_0136, Ferp_1749.
7) 2-(Methylthio)ethanesulfonate + Coenzyme B => Methane + Coenzyme M 7-mercaptoheptanoylthreonine-phosphate heterodisulfide. Reaction R04541. No gene is listed for this step.
8) Coenzyme M 7-mercaptoheptanoylthreonine-phosphate heterodisulfide => Coenzyme B + Coenzyme M. Coenzyme B + Coenzyme M + 2 Oxidized ferredoxin <=> Coenzyme M 7-mercaptoheptanoylthreonine-phosphate heterodisulfide + 2 Reduced ferredoxin + 2 H+ (R11931, EC 1.8.7.3). Catalysed by heterodisulfide reductase subunit A2: Ferp_0139, Ferp_0836; heterodisulfide reductase subunit B2: Ferp_0838, Ferp_1393; heterodisulfide reductase subunit C2: Ferp_0837, Ferp_1394. Alternatively: Coenzyme M 7-mercaptoheptanoylthreonine-phosphate heterodisulfide + Dihydromethanophenazine <=> Coenzyme B + Coenzyme M + Methanophenazine (R04540, EC 1.8.98.1). Catalysed by heterodisulfide reductase subunit D: Ferp_0942. Alternatively: Coenzyme B + Coenzyme M + 2 Coenzyme F420 + 2 Reduced ferredoxin + 2 H+ <=> Coenzyme M 7-mercaptoheptanoylthreonine-phosphate heterodisulfide + 2 Reduced coenzyme F420 + 2 Oxidized ferredoxin (R11928, EC 1.8.98.4). Catalysed by heterodisulfide reductase subunit A2: Ferp_0139, Ferp_0836; heterodisulfide reductase subunit B2: Ferp_0838, Ferp_1393; heterodisulfide reductase subunit C2: Ferp_0837, Ferp_1394. Alternatively: Coenzyme B + Coenzyme M + 2 Reduced ferredoxin + 2 H+ <=> Coenzyme M 7-mercaptoheptanoylthreonine-phosphate heterodisulfide + 2 Oxidized ferredoxin + 2 Hydrogen (R11943, EC 1.8.98.5). Catalysed by heterodisulfide reductase subunit A2: Ferp_0139, Ferp_0836; heterodisulfide reductase subunit B2: Ferp_0838, Ferp_1393; heterodisulfide reductase subunit C2: Ferp_0837, Ferp_1394; F420-non-reducing hydrogenase large subunit: Ferp_0841; F420-non-reducing hydrogenase iron-sulfur subunit: Ferp_0839; F420-non-reducing hydrogenase small subunit: Ferp_0840. Alternatively: Coenzyme B + Coenzyme M + 2 Reduced ferredoxin + 2 CO2 + 2 H+ <=> Coenzyme M 7-mercaptoheptanoylthreonine-phosphate heterodisulfide + 2 Oxidized ferredoxin + 2 Formate (R11944, EC 1.8.98.6). Catalysed by heterodisulfide reductase subunit A2: Ferp_0139, Ferp_0836; heterodisulfide reductase subunit B2: Ferp_0838, Ferp_1393; heterodisulfide reductase subunit C2: Ferp_0837, Ferp_1394; F420-non-reducing hydrogenase iron-sulfur subunit: Ferp_0839.

[Methanofuran biosynthesis (module M00935, partly present)]
1) D-Glyceraldehyde 3-phosphate => (5-Formylfuran-3-yl)methyl phosphate. (5-Formylfuran-3-yl)methyl phosphate + Orthophosphate + 2 H2O <=> 2 D-Glyceraldehyde 3-phosphate (R10935, EC 4.2.3.153). Catalysed by (5-formylfuran-3-yl)methyl phosphate synthase: Ferp_0372.
2) (5-Formylfuran-3-yl)methyl phosphate => [5-(Aminomethyl)furan-3-yl]methyl phosphate. Reaction R11038. No gene is listed for this step.
3) [5-(Aminomethyl)furan-3-yl]methyl phosphate => [5-(Aminomethyl)furan-3-yl]methyl diphosphate. [5-(Aminomethyl)furan-3-yl]methyl phosphate + ATP <=> [5-(Aminomethyl)furan-3-yl]methyl diphosphate + ADP (R11039, EC 2.7.4.31). Catalysed by 5-(aminomethyl)-3-furanmethanol phosphate kinase: Ferp_0818.
4) New starting compound: L-Tyrosine => Tyramine. L-Tyrosine <=> Tyramine + CO2 (R00736, EC 4.1.1.25). Catalysed by tyrosine decarboxylase / aspartate 1-decarboxylase: Ferp_1624.
5) Tyramine => gamma-Glutamyltyramine. ATP + Tyramine + L-Glutamate <=> ADP + Orthophosphate + gamma-Glutamyltyramine (R10902, EC 6.3.4.24). Catalysed by tyramine---L-glutamate ligase: Ferp_2285.
6) [5-(Aminomethyl)furan-3-yl]methyl diphosphate + gamma-Glutamyltyramine => (4-{4-[2-(gamma-L-Glutamylamino)ethyl]phenoxymethyl}furan-2-yl)methanamine. [5-(Aminomethyl)furan-3-yl]methyl diphosphate + gamma-Glutamyltyramine <=> (4-{4-[2-(gamma-L-Glutamylamino)ethyl]phenoxymethyl}furan-2-yl)methanamine + Diphosphate (R11040, EC 2.5.1.131). Catalysed by (4-(4-[2-(gamma-L-glutamylamino)ethyl]phenoxymethyl)furan-2-yl)methanamine synthase: Ferp_0819.

[Serine biosynthesis, glycerate-3P => serine (module M00020, partly present)]
1) 3-Phospho-D-glycerate => 3-Phosphonooxypyruvate. 3-Phospho-D-glycerate + NAD+ <=> 3-Phosphonooxypyruvate + NADH + H+ (R01513, EC 1.1.1.95). Catalysed by D-3-phosphoglycerate dehydrogenase / 2-oxoglutarate reductase: Ferp_2111.
2) 3-Phosphonooxypyruvate => O-Phospho-L-serine. Reaction R04173. No gene is listed for this step.
3) O-Phospho-L-serine => L-Serine. O-Phospho-L-serine + H2O <=> L-Serine + Orthophosphate (R00582, EC 3.1.3.3). Catalysed by phosphoserine phosphatase: Ferp_0598.

[Further reactions]
* Glycine => L-Serine. 5,10-Methylenetetrahydrofolate + Glycine + H2O <=> Tetrahydrofolate + L-Serine (R00945, EC 2.1.2.1). Catalysed by glycine hydroxymethyltransferase: Ferp_1734.
* 2-Phospho-D-glycerate <=> Phosphoenolpyruvate. 2-Phospho-D-glycerate <=> Phosphoenolpyruvate + H2O (R00658, EC 4.2.1.11). Catalysed by enolase 1/2/3: Ferp_1960.
* Phosphoenolpyruvate => Oxaloacetate. Orthophosphate + Oxaloacetate <=> H2O + Phosphoenolpyruvate + CO2 (R00345, EC 4.1.1.31). Catalysed by phosphoenolpyruvate carboxylase: Ferp_2060.
* Oxaloacetate => (S)-Malate. (S)-Malate + NAD+ <=> Oxaloacetate + NADH + H+ (R00342, EC 1.1.1.37). Catalysed by malate dehydrogenase: Ferp_2001.
* Acetate <=> Acetyl-CoA. ATP + Acetate + CoA <=> AMP + Diphosphate + Acetyl-CoA (R00235, EC 6.2.1.1). Catalysed by acetyl-CoA synthetase: Ferp_0788.
* (2R)-3-Sulfolactate => 3-Sulfopyruvate. (2R)-3-Sulfolactate + NAD+ <=> 3-Sulfopyruvate + NADH + H+ (R07136, EC 1.1.1.37). Catalysed by malate dehydrogenase: Ferp_2001.
* 3-Sulfopyruvate => Sulfoacetaldehyde. 3-Sulfopyruvate <=> Sulfoacetaldehyde + CO2 (R05774, EC 4.1.1.79). Catalysed by sulfopyruvate decarboxylase: Ferp_0997.
* Trimethylamine => 2-(Methylthio)ethanesulfonate. Trimethylamine + Coenzyme M <=> 2-(Methylthio)ethanesulfonate + Dimethylamine (R09124, EC 2.1.1.247, 2.1.1.250). Catalysed by trimethylamine corrinoid protein: Ferp_1747.
* Glycerone phosphate <=> D-Fructose 1,6-bisphosphate. D-Fructose 1,6-bisphosphate <=> Glycerone phosphate + D-Glyceraldehyde 3-phosphate (R01068, EC 4.1.2.13). Catalysed by fructose 1,6-bisphosphate aldolase/phosphatase: Ferp_1532; fructose-bisphosphate aldolase, class I: Ferp_2248; fructose-bisphosphate aldolase / 2-amino-3,7-dideoxy-D-threo-hept-6-ulosonate synthase: Ferp_0600.
* D-Fructose 1,6-bisphosphate => D-Fructose 6-phosphate. D-Fructose 1,6-bisphosphate + H2O <=> D-Fructose 6-phosphate + Orthophosphate (R00762, EC 3.1.3.11). Catalysed by fructose 1,6-bisphosphate aldolase/phosphatase: Ferp_1532.
* D-Ribulose 5-phosphate + Formaldehyde <=> D-arabino-Hex-3-ulose 6-phosphate (R05338, EC 4.1.2.43). Catalysed by bifunctional enzyme Fae/Hps: Ferp_2129; 3-hexulose-6-phosphate synthase / 6-phospho-3-hexuloisomerase: Ferp_2198.
* D-arabino-Hex-3-ulose 6-phosphate <=> D-Fructose 6-phosphate (R05339, EC 5.3.1.27). Catalysed by 6-phospho-3-hexuloisomerase: Ferp_0376; 3-hexulose-6-phosphate synthase / 6-phospho-3-hexuloisomerase: Ferp_2198.
* Methanol => 2-(Methylthio)ethanesulfonate. Methanol + Coenzyme M <=> 2-(Methylthio)ethanesulfonate + H2O (R09098, EC 2.1.1.246). Catalysed by [methyl-Co(III) methanol/glycine betaine-specific corrinoid protein]:coenzyme M methyltransferase: Ferp_1746, Ferp_1761.
* L-Serine => 5,10-Methylenetetrahydromethanopterin. L-Serine + 5,6,7,8-Tetrahydromethanopterin <=> 5,10-Methylenetetrahydromethanopterin + Glycine + H2O (R09099, EC 2.1.2.1). Catalysed by glycine hydroxymethyltransferase: Ferp_1734.
* 2-Phospho-D-glycerate <=> 3-Phospho-D-glycerate (R01518, EC 5.4.2.12). Catalysed by 2,3-bisphosphoglycerate-independent phosphoglycerate mutase: Ferp_0171, Ferp_2010.
* Phosphoenolpyruvate => Enolpyruvoyl-2-diphospho-5'-guanosine. Phosphoenolpyruvate + GTP <=> Enolpyruvoyl-2-diphospho-5'-guanosine + Diphosphate (R12646, EC 2.7.7.105). Catalysed by 2-phospho-L-lactate/phosphoenolpyruvate guanylyltransferase: Ferp_1821.
* Enolpyruvoyl-2-diphospho-5'-guanosine + 7,8-Didemethyl-8-hydroxy-5-deazariboflavin => Dehydro coenzyme F420-0. Enolpyruvoyl-2-diphospho-5'-guanosine + 7,8-Didemethyl-8-hydroxy-5-deazariboflavin <=> GMP + Dehydro coenzyme F420-0 (R12648, EC 2.7.8.28). Catalysed by LPPG:FO 2-phospho-L-lactate transferase: Ferp_0960.
* Formate => CO2. Formate + NAD+ <=> H+ + CO2 + NADH (R00519, EC 1.17.1.9). Catalysed by formate dehydrogenase major subunit: Ferp_1005; formate dehydrogenase iron-sulfur subunit: Ferp_1006; formate dehydrogenase subunit gamma: Ferp_1614.
* Formylmethanofuran => Formate. Formylmethanofuran + H2O <=> Formate + Methanofuran (R08060, EC 1.2.7.12). Catalysed by formylmethanofuran dehydrogenase subunit A: Ferp_0603; formylmethanofuran dehydrogenase subunit B: Ferp_0602, Ferp_0729; formylmethanofuran dehydrogenase subunit C: Ferp_0604; formylmethanofuran dehydrogenase subunit D: Ferp_0601, Ferp_0730; 4Fe-4S ferredoxin: Ferp_0140, Ferp_0651; 4Fe-4S ferredoxin: Ferp_0728.
* Links Coenzyme M + 5-Methyl-H4SPT and 2-(Methylthio)ethanesulfonate + Tetrahydrosarcinapterin. 5-Methyl-H4SPT + Coenzyme M + 2 Sodium cation(side 1) <=> Tetrahydrosarcinapterin + 2-(Methylthio)ethanesulfonate + 2 Sodium cation(side 2) (R12291, EC 7.2.1.4). Catalysed by tetrahydromethanopterin S-methyltransferase subunit H: Ferp_0136, Ferp_1749.
* Acetyl-CoA => Pyruvate. 2 Reduced ferredoxin + Acetyl-CoA + CO2 + 2 H+ <=> 2 Oxidized ferredoxin + Pyruvate + CoA (R01196, EC 1.2.7.1). Catalysed by pyruvate ferredoxin oxidoreductase alpha subunit: Ferp_0894, Ferp_1824; pyruvate ferredoxin oxidoreductase beta subunit: Ferp_0895, Ferp_1823; pyruvate ferredoxin oxidoreductase delta subunit: Ferp_0893, Ferp_1825; pyruvate ferredoxin oxidoreductase gamma subunit: Ferp_0892, Ferp_1826.
* Pyruvate => Phosphoenolpyruvate. ATP + Pyruvate + H2O <=> AMP + Phosphoenolpyruvate + Orthophosphate (R00199, EC 2.7.9.2). Catalysed by pyruvate, water dikinase: Ferp_0085, Ferp_0086, Ferp_2110.
* Coenzyme F420 => Coenzyme F420-3. ATP + Coenzyme F420 + L-Glutamate <=> ADP + Coenzyme F420-3 + Orthophosphate (R09401, EC 6.3.2.32). Catalysed by gamma-F420-2:alpha-L-glutamate ligase: Ferp_2172.
* 5,6,7,8-Tetrahydromethanopterin + Formaldehyde => 5,10-Methylenetetrahydromethanopterin. 5,6,7,8-Tetrahydromethanopterin + Formaldehyde <=> 5,10-Methylenetetrahydromethanopterin + H2O (R08058, EC 4.2.1.147). Catalysed by 5,6,7,8-tetrahydromethanopterin hydro-lyase: Ferp_1735; bifunctional enzyme Fae/Hps: Ferp_2129.
* Methylamine => N-Methyl-L-glutamate. Methylamine + L-Glutamate <=> Ammonia + N-Methyl-L-glutamate (R01586, EC 2.1.1.21). Catalysed by methylamine---glutamate N-methyltransferase subunit A: Ferp_1667; methylamine---glutamate N-methyltransferase subunit B: Ferp_1666; methylamine---glutamate N-methyltransferase subunit C: Ferp_1665.

[Modules complete in this genome]
* F420 biosynthesis, archaea (M00378)
* Acetyl-CoA pathway, CO2 => acetyl-CoA (M00422)
